# Photosynthesis > photophosphorylation > chlororespiration > NADH dehydrogenase-like (NDH) complex > assembly and maintenance > assembly factor (CRR3)

Organism: Avicennia marina
Source: MapMan bin assignment (PLAZA 5.0)

Genes assigned to this bin (1):
- MSTRG.7616

Identifier: 1.1.8.1.6.4
Parent bin: Photosynthesis > photophosphorylation > chlororespiration > NADH dehydrogenase-like (NDH) complex > assembly and maintenance
